Glycine, serine and threonine metabolism in Melghirimyces thermohalophilus DSM 45514
Subsystem of EMBL GEMs Melghirimyces thermohalophilus DSM 45514, a genome-scale metabolic model of Melghirimyces thermohalophilus DSM 45514. It holds 4 reactions and 4 genes.
The model file names no subsystems; reactions are grouped by the subsystem or pathway that their identifiers have in BiGG, VMH, KEGG or MetaCyc, so a group may be only a fragment of its pathway.

reaction | equation | compartment | EC | gene rule | PMID
BETALDHx: Betaine-aldehyde dehydrogenase | Betaine aldehyde + H2O + Nicotinamide adenine dinucleotide => Glycine betaine + 2 H+ + Nicotinamide adenine dinucleotide - reduced | cytosol | 1.2.1.8 | WP_091567061.1 or WP_091572897.1 | -
BHMT: Betaine-homocysteine S-methyltransferase | Glycine betaine + L-Homocysteine => L-Methionine + N,N-Dimethylglycine | cytosol | 2.1.1.5 | - | -
DMGDH | Flavin adenine dinucleotide oxidized + H2O + N,N-Dimethylglycine <=> Flavin adenine dinucleotide reduced + Formaldehyde + Sarcosine | cytosol | - | - | -
GCCa: Glycine-cleavage complex | Glycine + H+ + Lipoylprotein => CO2 + S Aminomethyldihydrolipoylprotein | cytosol | 1.4.4.2 | WP_091566771.1 and WP_091566773.1 | -

Genes: WP_091567061.1, WP_091572897.1, WP_091566771.1, WP_091566773.1